# Cell cycle organisation > mitosis and meiosis > meiotic recombination > meiotic crossover > RTR Holliday junction dissolution complex > helicase component RecQ4A

Organism: Schrenkiella parvula
Source: MapMan bin assignment (PLAZA 5.0)

Genes assigned to this bin (2):
- Sp2g03660
- Sp1g09640

Identifier: 13.3.5.5.3.1
Parent bin: Cell cycle organisation > mitosis and meiosis > meiotic recombination > meiotic crossover > RTR Holliday junction dissolution complex
